Carbohydrate-active enzymes of one genome, by CAZy family (locus or protein name [GenBank protein]).
Glycoside Hydrolases (GH) in 37 proteins; GlycosylTransferases (GT) in 40 proteins; Carbohydrate Esterases (CE) in 3 proteins; Auxiliary Activitys (AA) in 1 proteins; Carbohydrate-Binding Modules (CBM) in 4 proteins

GH1
  ACP179_18415 [XRZ03132.1]
  ACP179_18175 [XRZ03088.1]
GH3
  ACP179_06040 (NagZ) [XRZ04739.1]
GH13
  ACP179_10965 (TreC) [XRZ05618.1]
GH20
  ACP179_07675 [XRZ05046.1]
GH20+CBM35
  ACP179_02230 [XRZ01911.1]
GH23
  ACP179_21115 (MltF) [XRZ03628.1]
  ACP179_18335 (SltY) [XRZ06051.1]
  ACP179_19425 [XRZ03316.1]
  ACP179_20335 [XRZ03483.1]
  ACP179_05020 [XRZ04547.1]
  ACP179_08480 (MltC) [XRZ05178.1]
  ACP179_06385 [XRZ04803.1]
GH23+CBM50+CBM50
  ACP179_19155 (MltD) [XRZ03265.1]
GH24
  ACP179_15765 [XRZ02647.1]
  ACP179_15790 [XRZ02650.1]
  ACP179_05920 [XRZ04718.1]
  ACP179_23260 [XRZ04015.1]
  ACP179_15440 [XRZ02585.1]
  ACP179_19775 [XRZ03381.1]
  ACP179_22245 [XRZ03831.1]
  ACP179_22490 [XRZ03879.1]
  ACP179_06470 [XRZ04820.1]
  ACP179_23400 [XRZ04041.1]
  ACP179_20615 [XRZ03532.1]
  ACP179_19985 [XRZ03421.1]
  ACP179_20445 [XRZ03502.1]
  ACP179_20805 [XRZ03569.1]
GH36
  ACP179_19585 [XRZ03347.1]
GH73
  ACP179_23010 (FlgJ) [XRZ03967.1]
  ACP179_14350 [XRZ02392.1]
GH77
  ACP179_09715 (MalQ) [XRZ05390.1]
GH102
  ACP179_14065 (MltA) [XRZ06001.1]
GH103
  ACP179_02985 [XRZ04174.1]
GH135
  ACP179_11355 (AtpI) [XRZ05688.1]
GHnc
  ACP179_01605 [XRZ01998.1]
GT2
  ACP179_08820 [XRZ05230.1]
  ACP179_04950 (ArnC) [XRZ04534.1]
  ACP179_11915 [XRZ05790.1]
  ACP179_20100 [XRZ03441.1]
  ACP179_11780 [XRZ05767.1]
  ACP179_11965 [XRZ05798.1]
  ACP179_22115 (PgaC) [XRZ03808.1]
  ACP179_07700 [XRZ05051.1]
GT4
  ACP179_11795 [XRZ05770.1]
  ACP179_11800 [XRZ05771.1]
  ACP179_11815 (fragment) [XRZ05774.1]
  ACP179_11760 [XRZ05763.1]
  ACP179_11920 [XRZ05791.1]
  ACP179_11745 [XRZ05760.1]
  ACP179_11765 [XRZ05764.1]
  ACP179_11820 (fragment) [XRZ05775.1]
GT9
  ACP179_11805 [XRZ05772.1]
  ACP179_11830 (RfaC) [XRZ05777.1]
  ACP179_11835 (RfaF) [XRZ05778.1]
  ACP179_11790 (RfaQ) [XRZ05769.1]
  ACP179_12370 [XRZ05873.1]
  ACP179_21565 [XRZ03705.1]
GT19
  ACP179_14545 (LpxB) [XRZ06013.1]
GT25
  ACP179_23455 [XRZ04048.1]
GT26
  ACP179_12885 (WecG) [XRZ02143.1]
GT28
  ACP179_16310 (MurG) [XRZ02745.1]
GT30
  ACP179_11785 (WaaA) [XRZ05768.1]
GT32
  ACP179_23460 [XRZ04049.1]
GT35
  ACP179_09710 (MalP) [XRZ05389.1]
GT51
  ACP179_21255 (PbpC) [XRZ03655.1]
  ACP179_09050 (MtgA) [XRZ05273.1]
  ACP179_15975 (MrcB) [XRZ02683.1]
  ACP179_11190 (MrcA) [XRZ05662.1]
GT56
  ACP179_12875 [XRZ02141.1]
GT81
  ACP179_19390 [XRZ03309.1]
GT83
  ACP179_04935 (ArnT) [XRZ04532.1]
GT119
  ACP179_07845 (MrdB) [XRZ05940.1]
  ACP179_16305 (FtsW) [XRZ02744.1]
GT120
  ACP179_12880 (WzyE) [XRZ02142.1]
GT121
  ACP179_12225 (RfaL) [XRZ05846.1]
CE4+GH153
  ACP179_22120 (PgaB) [XRZ03809.1]
CE9
  ACP179_07720 (NagA) [XRZ05055.1]
CE11
  ACP179_16340 (LpxC) [XRZ02751.1]
AA10
  ACP179_22250 [XRZ03832.1]
CBM50
  ACP179_02880 (MepM) [XRZ04153.1]
  ACP179_14760 (NlpD) [XRZ02456.1]

This is Xenorhabdus stockiae HN_xs01.